Urea cycle in Pelistega europaea

Class: Nitrogen metabolism. Proteins placed by automatic annotation (unreviewed entries).

Sub-pathway: L-ornithine and urea from L-arginine
Step 1 of 1: arginase (EC 3.5.3.1). Genes: rocF (HKX40_07825, A0A7Y4P6S6)
  L-arginine + H2O = urea + L-ornithine [RHEA:20569]
